Pathway: Aminobenzoate degradation - Methanochimaera problematica
KEGG pathway mefw00627
Organism: Methanochimaera problematica (Prokaryotes > Archaea > Methanobacteriota > Methanochimaera)
The steps and any description are KEGG's general ones. This genome's genes are matched to them by orthology.
Only part of this genome's gene assignments is listed here.
Class: Metabolism > Xenobiotics biodegradation and metabolism

## Reactions
  Benzoyl phosphate => Benzoate. Benzoyl phosphate + H2O <=> Benzoate + Orthophosphate (R01421, EC 3.6.1.7). Catalysed by acylphosphatase: F1737_09095.
  Phenol => 4-Hydroxybenzoate. 4-Hydroxybenzoate <=> Phenol + CO2 (R01238, EC 4.1.1.61). Catalysed by flavin prenyltransferase: F1737_03000.
